One subsystem of Path2Models BMID000000140399, a genome-scale metabolic model of Toxoplasma gondii ME49: 23 reactions and 13 genes.
The model assigns no subsystems; reactions are grouped by the KEGG pathway of their KEGG reaction, so a group may be only a fragment of its pathway. Arrows are two-way because the pipeline did not curate directions.

1. UDPglucose:D-glucose-6-phosphate 1-alpha-D-glucosyltransferase, EC 2.4.1.15
   H(+) + UDP + alpha,alpha-trehalose 6-phosphate(2-) <-> alpha-D-glucose 6-phosphate(2-) + UDP-D-glucose(2-)  (intracellular)
   Genes: TGME49_297720 [TGME49_097720]

2. alpha-D-Glucose 6-phosphate ketol-isomerase, EC 5.3.1.9
   beta-D-fructofuranose 6-phosphate(2-) <-> alpha-D-glucose 6-phosphate(2-)  (intracellular)
   Genes: GPI [TGME49_083780] or MetaCyc_76_M00001_MONOMER

3. alpha-D-Glucose 1-phosphate 1,6-phosphomutase, EC 5.4.2.10, 5.4.2.2, 5.4.2.5, 5.4.2.6, 5.4.2.8
   alpha-D-glucose 6-phosphate(2-) <-> alpha-D-glucose 1-phosphate(2-)  (intracellular)
   Genes: GPM1 [TGME49_085980] or GPM2 [TGME49_118580] or MetaCyc_641_M00009_MONOMER

4. 1,4-alpha-D-Glucan:orthophosphate alpha-D-glucosyltransferase, EC 2.4.1.1
   linear maltodextrin + alpha-D-glucose 1-phosphate(2-) <-> starch + phosphate  (intracellular)
   Genes: TGME49_310670 [TGME49_110670]

5. Dextrin 6-alpha-D-glucanohydrolase, EC 3.2.1.33
   linear maltodextrin + alpha-D-glucose <-> starch + H2O  (intracellular)
   Genes: TGME49_226910 [TGME49_026910]

6. 1,4-alpha-D-Glucan:1,4-alpha-D-glucan 6-alpha-D-(1,4-alpha-D-glucano)-transferase, EC 2.4.1.18
   linear maltodextrin <-> starch  (intracellular)
   Genes: TGME49_316520 [TGME49_116520]

7. UTP:alpha-D-glucose-1-phosphate uridylyltransferase, EC 2.7.7.9
   H(+) + diphosphate(3-) + UDP-D-glucose(2-) <-> H(+) + UTP (3-) + alpha-D-glucose 1-phosphate(2-)  (intracellular)

8. ATP:alpha-D-glucose-1-phosphate adenylyltransferase, EC 2.7.7.27
   H(+) + ATP + alpha-D-glucose 1-phosphate(2-) <-> diphosphate(3-) + ADP-D-glucose  (intracellular)

9. ADP-glucose:1,4-alpha-D-glucan 4-alpha-D-glucosyltransferase, EC 2.4.1.21
   linear maltodextrin + ADP <-> ADP-D-glucose + linear maltodextrin  (intracellular)
   Genes: TGME49_222800 [TGME49_022720]

10. 1,4-alpha-D-Glucan:1,4-alpha-D-glucan 4-alpha-D-glycosyltransferase, EC 2.4.1.25
   maltose <-> D-glucopyranose + linear maltodextrin  (intracellular)
   Genes: TGME49_226910 [TGME49_026910]

11. ATP:alpha-D-glucose 6-phosphotransferase, EC 2.7.1.1, 2.7.1.2
   H(+) + alpha-D-glucose 6-phosphate(2-) + ADP <-> ATP + alpha-D-glucose  (intracellular)
   Genes: TGME49_265450 [TGME49_065450]

12. maltose glucohydrolase, EC 3.2.1.20
   maltose + H2O <-> 2 alpha-D-glucose  (intracellular)
   Genes: TGME49_226910 [TGME49_026910]

13. alpha-D-Glucose 6-phosphate phosphohydrolase, EC 3.1.3.9
   H2O + alpha-D-glucose 6-phosphate(2-) <-> phosphate + alpha-D-glucose  (intracellular)
   Genes: TGME49_265450 [TGME49_065450]

14. UDP-glucose:glycogen 4-alpha-D-glucosyltransferase, EC 2.4.1.34
   UDP + 1,3-beta-D-Glucan <-> 1,3-beta-D-Glucan + UDP-D-glucose(2-)  (intracellular)
   Genes: TGME49_278110 [TGME49_078110]

15. UDP-glucose:NAD+ 6-oxidoreductase, EC 1.1.1.22
   H2O + UDP-D-glucose(2-) + 2 NAD(+) <-> 3 H(+) + 2 NADH(2-) + UDP-alpha-D-glucuronate(3-)  (intracellular)

16. UDP-glucuronate 4-epimerase, EC 5.1.3.6
   UDP-alpha-D-galacturonate <-> UDP-alpha-D-glucuronate(3-)  (intracellular)

17. UDP-D-glucuronate carboxy-lyase (UDP-D-xylose-forming), EC 4.1.1.35
   H(+) + UDP-alpha-D-glucuronate(3-) <-> CO(2) + UDP-alpha-D-xylose  (intracellular)

18. UDP-glucose:D-fructose 2-alpha-D-glucosyltransferase, EC 2.4.1.13
   H(+) + sucrose + UDP <-> beta-D-fructofuranose + UDP-D-glucose(2-)  (intracellular)

19. ATP:D-fructose 6-phosphotransferase, EC 2.7.1.1, 2.7.1.4
   H(+) + ADP + beta-D-fructofuranose 6-phosphate(2-) <-> beta-D-fructofuranose + ATP  (intracellular)
   Genes: TGME49_265450 [TGME49_065450]

20. UDP-glucose:D-fructose-6-phosphate 2-alpha-D-glucosyltransferase, EC 2.4.1.14
   H(+) + sucrose 6(F)-phosphate(2-) + UDP <-> UDP-D-glucose(2-) + beta-D-fructofuranose 6-phosphate(2-)  (intracellular)

21. Trehalose-6-phosphate phosphohydrolase, EC 3.1.3.12
   H2O + alpha,alpha-trehalose 6-phosphate(2-) <-> alpha,alpha-trehalose + phosphate  (intracellular)
   Genes: TGME49_297720 [TGME49_097720]

22. beta-D-Glucose 1-phosphate 1,6-phosphomutase, EC 5.4.2.6
   beta-D-glucose 1-phosphate(2-) <-> beta-D-glucose 6-phosphate(2-)  (intracellular)

23. sucrose-6F-phosphate phosphohydrolase, EC 3.1.3.24
   sucrose + phosphate <-> sucrose 6(F)-phosphate(2-) + H2O  (intracellular)
   Genes: MetaCyc_37_M00777_MONOMER

Subsystem: Starch and sucrose metabolism